L-methionine biosynthesis via de novo pathway in Streptococcus cuniculi

Class: Amino-acid biosynthesis. Proteins placed by automatic annotation (unreviewed entries).

Sub-pathway: L-homoserine from L-aspartate
Step 1 of 3: aspartate kinase (EC 2.7.2.4). Genes: BU202_09200 (A0A1Q8E5N7)
  L-aspartate + ATP = 4-phospho-L-aspartate + ADP [RHEA:23776]
Step 2 of 3: aspartate-semialdehyde dehydrogenase (EC 1.2.1.11). Genes: asd (BU202_02400, A0A1Q8E9L5)
  L-aspartate 4-semialdehyde + phosphate + NADP(+) = 4-phospho-L-aspartate + NADPH + H(+) [RHEA:24284]
Step 3 of 3: homoserine dehydrogenase (EC 1.1.1.3). Genes: BU202_01795 (A0A1Q8E9B7)
  L-homoserine + NADP(+) = L-aspartate 4-semialdehyde + NADPH + H(+) [RHEA:15761]

Sub-pathway: L-methionine from L-homocysteine (MetE route)
Step 1 of 1: 5-methyltetrahydropteroyltriglutamate--homocysteine S-methyltransferase (EC 2.1.1.14). Genes: metE (BU202_04605, A0A1Q8E920)
  5-methyltetrahydropteroyltri-L-glutamate + L-homocysteine = tetrahydropteroyltri-L-glutamate + L-methionine [RHEA:21196]

Sub-pathway: O-acetyl-L-homoserine from L-homoserine
Step 1 of 1: homoserine O-acetyltransferase (EC 2.3.1.31). Genes: metAA (BU202_00390, A0A1Q8EAH4)
  L-homoserine + acetyl-CoA = O-acetyl-L-homoserine + CoA [RHEA:13701]
